Photosynthesis > photophosphorylation > chlororespiration > NADH dehydrogenase-like (NDH) complex > assembly and maintenance > Cpn60 chaperonin heterodimer
Oryza alta, MapMan bin assignment (PLAZA 5.0)

Identifier: 1.1.8.1.6.2
Parent bin: Photosynthesis > photophosphorylation > chlororespiration > NADH dehydrogenase-like (NDH) complex > assembly and maintenance
Child terms with annotated genes: Photosynthesis > photophosphorylation > chlororespiration > NADH dehydrogenase-like (NDH) complex > assembly and maintenance > Cpn60 chaperonin heterodimer > subunit alpha (6); Photosynthesis > photophosphorylation > chlororespiration > NADH dehydrogenase-like (NDH) complex > assembly and maintenance > Cpn60 chaperonin heterodimer > subunit beta (6)

Photosynthesis > photophosphorylation > chlororespiration > NADH dehydrogenase-like (NDH) complex > assembly and maintenance > Cpn60 chaperonin heterodimer > subunit alpha (6):
- GWHGAZTO013977
- GWHGAZTO027705
- GWHGAZTO052759
- GWHGAZTO066287
- GWHGAZTO077558
- GWHGAZTO099157

Photosynthesis > photophosphorylation > chlororespiration > NADH dehydrogenase-like (NDH) complex > assembly and maintenance > Cpn60 chaperonin heterodimer > subunit beta (6):
- GWHGAZTO036646
- GWHGAZTO067928
- GWHGAZTO085546
- GWHGAZTO016145
- GWHGAZTO029748
- GWHGAZTO079433
